# RNA processing > RNA modification > N6-threonylcarbamoylation > mitochondrial tRNA threonylcarbamoyl transferase

Organism: Avicennia marina
Source: MapMan bin assignment (PLAZA 5.0)

Genes assigned to this bin (1):
- MSTRG.20738

Identifier: 16.5.2.3
Parent bin: RNA processing > RNA modification > N6-threonylcarbamoylation
